Pathway: Steroid degradation - Streptomyces griseus
KEGG pathway sgr00984
Organism: Streptomyces griseus (Prokaryotes > Bacteria > Actinomycetota > Streptomyces)
Derived from the reference map by orthology, which does not show that the pathway is active here.
Class: Metabolism > Xenobiotics biodegradation and metabolism

## Reactions
  Cholesterol => Cholest-4-en-3-one. Cholesterol + Oxygen <=> Cholest-4-en-3-one + Hydrogen peroxide (R01459, EC 1.1.3.6). Catalysed by cholesterol oxidase: SGR_2748, SGR_477.
  Cholest-4-en-3-one => Delta4-Dafachronic acid. Cholest-4-en-3-one + 6 Reduced ferredoxin + 6 H+ + 3 Oxygen <=> Delta4-Dafachronic acid + 6 Oxidized ferredoxin + 4 H2O (R11357, EC 1.14.15.29). Catalysed by cholest-4-en-3-one 26-monooxygenase: SGR_5169.
  3-Hydroxy-9,10-secoandrosta-1,3,5(10)-triene-9,17-dione => 3,4-Dihydroxy-9,10-secoandrosta-1,3,5(10)-triene-9,17-dione. 3-Hydroxy-9,10-secoandrosta-1,3,5(10)-triene-9,17-dione + Reduced FMN + Oxygen <=> 3,4-Dihydroxy-9,10-secoandrosta-1,3,5(10)-triene-9,17-dione + FMN + H2O (R09819, EC 1.14.14.12). Catalysed by 3-hydroxy-9,10-secoandrosta-1,3,5(10)-triene-9,17-dione monooxygenase reductase component: SGR_3042.
  3-[(3aS,4S,7aS)-7a-Methyl-1,5-dioxo-octahydro-1H-inden-4-yl]propanoate => 3-[(3aS,4S,7aS)-7a-Methyl-1,5-dioxo-octahydro-1H-inden-4-yl]propanoyl-CoA. ATP + 3-[(3aS,4S,7aS)-7a-Methyl-1,5-dioxo-octahydro-1H-inden-4-yl]propanoate + CoA <=> AMP + Diphosphate + 3-[(3aS,4S,7aS)-7a-Methyl-1,5-dioxo-octahydro-1H-inden-4-yl]propanoyl-CoA (R10769, EC 6.2.1.41). Catalysed by HIP---CoA ligase: SGR_3014.
  3-[(3aS,4S,7aS)-7a-Methyl-1,5-dioxo-octahydro-1H-inden-4-yl]propanoyl-CoA <=> 3-[(3aS,4S,5R,7aS)-5-Hydroxy-7a-methyl-1-oxooctahydro-1H-inden-4-yl]propanoyl-CoA (R13475, EC 1.1.-.-). Catalysed by hydroxylacyl dehydrogenase: SGR_5492.
  3-[(3aS,4S,5R,7aS)-5-Hydroxy-7a-methyl-1-oxooctahydro-1H-inden-4-yl]propanoyl-CoA => (2E)-3-[(3aS,4S,5R,7aS)-5-Hydroxy-7a-methyl-1-oxooctahydro-1H-inden-4-yl]prop-2-enoyl-CoA. 3-[(3aS,4S,5R,7aS)-5-Hydroxy-7a-methyl-1-oxooctahydro-1H-inden-4-yl]propanoyl-CoA + Acceptor <=> (2E)-3-[(3aS,4S,5R,7aS)-5-Hydroxy-7a-methyl-1-oxooctahydro-1H-inden-4-yl]prop-2-enoyl-CoA + Reduced acceptor (R13476, EC 1.3.99.-). Catalysed by 5OH-HIP-CoA dehydrogenase: SGR_3050.
  (2E)-3-[(3aS,4S,5R,7aS)-5-Hydroxy-7a-methyl-1-oxooctahydro-1H-inden-4-yl]prop-2-enoyl-CoA => 3-[(3aS,4S,5R,7aS)-5-Hydroxy-7a-methyl-1-oxooctahydro-1H-inden-4-yl]-3-hydroxypropanoyl-CoA. (2E)-3-[(3aS,4S,5R,7aS)-5-Hydroxy-7a-methyl-1-oxooctahydro-1H-inden-4-yl]prop-2-enoyl-CoA + H2O <=> 3-[(3aS,4S,5R,7aS)-5-Hydroxy-7a-methyl-1-oxooctahydro-1H-inden-4-yl]-3-hydroxypropanoyl-CoA (R13477, EC 4.2.1.-). Catalysed by enoyl-CoA hydratase: SGR_5802.
  3-[(3aS,4S,5R,7aS)-5-Hydroxy-7a-methyl-1-oxooctahydro-1H-inden-4-yl]-3-hydroxypropanoyl-CoA <=> 3-[(3aS,4S,5R,7aS)-5-Hydroxy-7a-methyl-1-oxooctahydro-1H-inden-4-yl]-3-oxopropanoyl-CoA (R13478). Catalysed by 3-hydroxyl acyl-CoA dehydrogenase: SGR_5501.
  3-[(3aS,4S,5R,7aS)-5-Hydroxy-7a-methyl-1-oxooctahydro-1H-inden-4-yl]-3-oxopropanoyl-CoA => Acetyl-CoA + (3aS,4S,5R,7aS)-5-Hydroxy-7a-methyl-1-oxooctahydro-1H-indene-4-carboxyl-CoA. 3-[(3aS,4S,5R,7aS)-5-Hydroxy-7a-methyl-1-oxooctahydro-1H-inden-4-yl]-3-oxopropanoyl-CoA + CoA <=> (3aS,4S,5R,7aS)-5-Hydroxy-7a-methyl-1-oxooctahydro-1H-indene-4-carboxyl-CoA + Acetyl-CoA (R13479, EC 2.3.1.16). Catalysed by acetyl-CoA acyltransferase: SGR_1477, SGR_5170, SGR_5204, SGR_5494.
  (3aS,4S,5R,7aS)-5-Hydroxy-7a-methyl-1-oxooctahydro-1H-indene-4-carboxyl-CoA <=> (7aS)-7a-Methyl-1,5-dioxo-2,3,5,6,7,7a-hexahydro-1H-indene-4-carboxyl-CoA (R13480). Catalysed by hydroxylacyl dehydrogenase: SGR_5492; acyl-CoA dehydrogenase: SGR_5497.
  (7aS)-7a-Methyl-1,5-dioxo-2,3,5,6,7,7a-hexahydro-1H-indene-4-carboxyl-CoA => (3R)-2-(2-carboxyethyl)-3-methyl-6-oxocyclohex-1-ene-1-carboxyl-CoA. (7aS)-7a-Methyl-1,5-dioxo-2,3,5,6,7,7a-hexahydro-1H-indene-4-carboxyl-CoA + H2O <=> (3R)-2-(2-carboxyethyl)-3-methyl-6-oxocyclohex-1-ene-1-carboxyl-CoA (R13481, EC 4.1.-.-). Catalysed by HIEC-CoA hydrolase: SGR_5500.
  (3R)-2-(2-carboxyethyl)-3-methyl-6-oxocyclohex-1-ene-1-carboxyl-CoA => 9-Carboxy-6-methyl-3,7-dioxononanoyl-CoA. (3R)-2-(2-carboxyethyl)-3-methyl-6-oxocyclohex-1-ene-1-carboxyl-CoA + H2O <=> 9-Carboxy-6-methyl-3,7-dioxononanoyl-CoA (R13482, EC 4.1.-.-). Catalysed by COCHEA-CoA hydrolase alpha subunit: SGR_5499; COCHEA-CoA hydrolase beta subunit: SGR_5498.
  9-Carboxy-6-methyl-3,7-dioxononanoyl-CoA => Acetyl-CoA + 7-Carboxy-4-methyl-5-oxoheptanoyl-CoA. 9-Carboxy-6-methyl-3,7-dioxononanoyl-CoA + CoA <=> 7-Carboxy-4-methyl-5-oxoheptanoyl-CoA + Acetyl-CoA (R13483, EC 2.3.1.16). Catalysed by acetyl-CoA acyltransferase: SGR_1477, SGR_5170, SGR_5204, SGR_5494.
  7-Carboxy-4-methyl-5-oxoheptanoyl-CoA => (2E)-7-Carboxy-4-methyl-5-oxohept-2-enoyl-CoA. 7-Carboxy-4-methyl-5-oxoheptanoyl-CoA + Acceptor <=> (2E)-7-Carboxy-4-methyl-5-oxohept-2-enoyl-CoA + Reduced acceptor (R13484, EC 1.3.99.-). Catalysed by acyl-CoA dehydrogenase: SGR_5491; acyl-CoA dehydrogenase: SGR_5490.
  Delta4-Dafachronic acid => (25S)-3-Oxocholest-4-en-26-oyl-CoA. ATP + Delta4-Dafachronic acid + CoA <=> AMP + Diphosphate + (25S)-3-Oxocholest-4-en-26-oyl-CoA (R10770, EC 6.2.1.42). Catalysed by 3-oxocholest-4-en-26-oate---CoA ligase: SGR_6831.
  (25S)-3-Oxocholest-4-en-26-oyl-CoA => 3-Oxocholest-4,24-dien-26-oyl-CoA. (25S)-3-Oxocholest-4-en-26-oyl-CoA + Acceptor <=> 3-Oxocholest-4,24-dien-26-oyl-CoA + Reduced acceptor (R13463, EC 1.3.99.-). Catalysed by 3-oxocholest-4-en-26-oyl-CoA dehydrogenase alpha subunit: SGR_3608, SGR_6775; 3-oxocholest-4-en-26-oyl-CoA dehydrogenase beta subunit: SGR_3606, SGR_3736.
  (25R)-3-Oxocholest-4-en-26-oate => (25R)-3-Oxocholest-4-en-26-oyl-CoA. (25R)-3-Oxocholest-4-en-26-oate + ATP + CoA <=> (25R)-3-Oxocholest-4-en-26-oyl-CoA + AMP + Diphosphate (R13461, EC 6.2.1.42). Catalysed by 3-oxocholest-4-en-26-oate---CoA ligase: SGR_6831.
  (25R)-3-Oxocholest-4-en-26-oyl-CoA <=> (25S)-3-Oxocholest-4-en-26-oyl-CoA (R13462, EC 5.1.99.4). Catalysed by alpha-methylacyl-CoA racemase: SGR_996.
  5-Androstene-3,17-dione <=> Androstenedione (R09955, EC 5.3.3.1). Catalysed by steroid Delta-isomerase: SGR_6072.
  3,24-Dioxocholest-4-en-26-oyl-CoA => Propanoyl-CoA + 3-Oxochol-4-en-24-oyl-CoA. 3,24-Dioxocholest-4-en-26-oyl-CoA + CoA <=> 3-Oxochol-4-en-24-oyl-CoA + Propanoyl-CoA (R13467, EC 2.3.1.16). Catalysed by acetyl-CoA acyltransferase: SGR_1477, SGR_5170, SGR_5204, SGR_5494.
  3-Oxochol-4,22-dien-24-oyl-CoA => (22S)-Hydroxy-3-oxochol-4-en-24-oyl-CoA. 3-Oxochol-4,22-dien-24-oyl-CoA + H2O <=> (22S)-Hydroxy-3-oxochol-4-en-24-oyl-CoA (R13469). Catalysed by 3-oxochol-4,22-dien-24-oyl-CoA hydratase (S-form): SGR_5207.
  (22S)-Hydroxy-3-oxochol-4-en-24-oyl-CoA => 3,22-Dioxochol-4-en-24-oyl-CoA. (22S)-Hydroxy-3-oxochol-4-en-24-oyl-CoA + NAD+ <=> 3,22-Dioxochol-4-en-24-oyl-CoA + NADH + H+ (R13470, EC 1.1.1.-). Catalysed by (22S)-hydroxy-3-oxochol-4-en-24-oyl-CoA dehydrogenase: SGR_5209.
  3,22-Dioxochol-4-en-24-oyl-CoA => Acetyl-CoA + 3-Oxopregnene-20-carboxyl-CoA. 3,22-Dioxochol-4-en-24-oyl-CoA + CoA <=> 3-Oxopregnene-20-carboxyl-CoA + Acetyl-CoA (R13471, EC 2.3.1.16). Catalysed by acetyl-CoA acyltransferase: SGR_1477, SGR_5170, SGR_5204, SGR_5494.
  3-Oxo-4,17-pregnadiene-20-carboxyl-CoA => 17-Hydroxy-3-oxo-4-pregnene-20-carboxyl-CoA. 3-Oxo-4,17-pregnadiene-20-carboxyl-CoA + H2O <=> 17-Hydroxy-3-oxo-4-pregnene-20-carboxyl-CoA (R13473, EC 4.2.1.-). Catalysed by 3-oxo-4,17-pregnadiene-20-carboxyl-CoA hydratase alpha subunit: SGR_3607; 3-oxo-4,17-pregnadiene-20-carboxyl-CoA hydratase beta subunit: SGR_3605.
  17-Hydroxy-3-oxo-4-pregnene-20-carboxyl-CoA => Propanoyl-CoA + Androstenedione. 17-Hydroxy-3-oxo-4-pregnene-20-carboxyl-CoA <=> Androstenedione + Propanoyl-CoA (R13474, EC 4.1.3.-). Catalysed by 17-hydroxy-3-oxo-4-pregnene-20-carboxyl-CoA lyase: SGR_3604.
